Pentose and glucuronate interconversions in Exiguobacterium antarcticum (strain B7)
Subsystem of Path2Models BMID000000142685, a genome-scale metabolic model of Exiguobacterium antarcticum (strain B7). It holds 5 reactions and 5 genes.
The model assigns no subsystems; reactions are grouped by the KEGG pathway of their KEGG reaction, so a group may be only a fragment of its pathway. Arrows are two-way because the pipeline did not curate directions.

reaction | equation | compartment | EC | gene rule | PMID
D-Ribulose-5-phosphate 3-epimerase | D-xylulose 5-phosphate(2-) <-> D-ribulose 5-phosphate(2-) | intracellular | 5.1.3.1 | Eab7_1771 | -
D-Ribitol-5-phosphate:NAD+ 2-oxidoreductase | H(+) + NADH(2-) + D-ribulose 5-phosphate(2-) <-> D-ribitol 5-phosphate(2-) + NAD(+) | intracellular | 1.1.1.137 | Eab7_0182 | -
D-Ribitol-5-phosphate:NADP+ 2-oxidoreductase | H(+) + D-ribulose 5-phosphate(2-) + NADPH <-> D-ribitol 5-phosphate(2-) + NADP(+) | intracellular | 1.1.1.137 | Eab7_0182 | -
UDP-glucose:NAD+ 6-oxidoreductase | H2O + UDP-D-glucose(2-) + 2 NAD(+) <-> 3 H(+) + 2 NADH(2-) + UDP-alpha-D-glucuronate(3-) | intracellular | 1.1.1.22 | Eab7_2456 | -
UTP:alpha-D-glucose-1-phosphate uridylyltransferase | H(+) + diphosphate(3-) + UDP-D-glucose(2-) <-> H(+) + UTP (3-) + alpha-D-glucose 1-phosphate(2-) | intracellular | 2.7.7.9 | Eab7_2428 or Eab7_2442 | -